Organism: Pyrrhoderma noxium. Proteins placed by automatic annotation (unreviewed entries).

Member: deoxyhypusine monooxygenase (EC 1.14.99.29). Genes: LIA1 (PNOK_0749900, A0A286UD67)
  [eIF5A protein]-deoxyhypusine + AH2 + O2 = [eIF5A protein]-hypusine + A + H2O [RHEA:14101]

Pathway: eIF5A hypusination (protein modification) in Pyrrhoderma noxium.
